Hexose metabolism in Atlantibacter hermannii NBRC 105704

Class: Carbohydrate metabolism. Proteins placed by automatic annotation (unreviewed entries).

Member: aldose 1-epimerase (EC 5.1.3.3). Genes: galM (EH105704_23_00340, H5V7F8)
  alpha-D-glucose = beta-D-glucose [RHEA:10264]
